Protein homeostasis > ubiquitin-proteasome system > ubiquitin-fold protein conjugation > Cullin-based ubiquitylation complexes > CUL3-BTB E3 ubiquitin ligase complexes > BTB/POZ substrate adaptor activities > substrate adaptor (NCL/NCH)
Triticum turgidum, MapMan bin assignment (PLAZA 5.0)

Identifier: 19.2.2.8.2.2.9
Parent bin: Protein homeostasis > ubiquitin-proteasome system > ubiquitin-fold protein conjugation > Cullin-based ubiquitylation complexes > CUL3-BTB E3 ubiquitin ligase complexes > BTB/POZ substrate adaptor activities

Genes assigned to this bin (2):
- TRITD4Av1G017900
- TRITD4Bv1G152590
